One subsystem of Minicystis-rosea (paromita98/RECONSTRUCTION-OF-GENOME-SCALE-METABOLIC-MODEL), a genome-scale metabolic model of Minicystis rosea: 10 reactions and 9 genes.

reaction | equation | compartment | EC | gene rule | PMID
Ferrocytochrome-c:oxygen oxidoreductase | 4 H+ + O2 + 4 Cytochrome c2+ => 2 H2O + 4 Cytochrome c3+ | cytosol | 1.9.3.1 | NZ_CP016211_1_1353825_1352341 or NZ_CP016211_1_5799808_5798279 | -
quinone reductase | H+ + NADH + Menaquinone 7 => NAD + mql7 | cytosol | 1.6.5.2 | - | -
NADH:ubiquinone oxidoreductase | H+ + NADH + Q => NAD + QH2 | cytosol | 1.6.5.9 | (NZ_CP016211_1_10137643_10136294 or NZ_CP016211_1_5599999_5598677) and NZ_CP016211_1_11924493_11925500 and NZ_CP016211_1_5598311_5597118 and NZ_CP016211_1_5605064_5603817 | -
fumarate reductase | Fumarate + Menaquinol 8 => Succinate + Menaquinone 8 | cytosol | 1.3.5.1 | NZ_CP016211_1_10595290_10594667 or NZ_CP016211_1_7375714_7374044 | -
fumarate reductase complex (i.e. FRD, involved in anaerobic respiration, repressed in aerobic respiration) | Succinate + Ubiquinone-8 => Fumarate + Ubiquinol-8 | cytosol | 1.3.5.1 | NZ_CP016211_1_10595290_10594667 or NZ_CP016211_1_7375714_7374044 | -
fumarate reductase | Fumarate + 2-Demethylmenaquinol 8 => Succinate + 2-Demethylmenaquinone 8 | cytosol | 1.3.5.1 | NZ_CP016211_1_10595290_10594667 or NZ_CP016211_1_7375714_7374044 | -
Succinic dehydrogenase | Succinate + Ubiquinone-6 => Fumarate + Ubiquinol-6 | cytosol | 1.3.5.1 | NZ_CP016211_1_10595290_10594667 or NZ_CP016211_1_7375714_7374044 | -
succinate dehydrogenase (menaquinol 7:0 proton) | Fumarate [cytosol] + mql7 [extracellular space] <=> Succinate [cytosol] + Menaquinone 7 [extracellular space] | several | 1.3.5.1 | NZ_CP016211_1_10595290_10594667 or NZ_CP016211_1_7375714_7374044 | -
succinate dehydrogenase (methylmenaquinol 7: 0proton) | Fumarate [cytosol] + methymenaquinol 7 [extracellular space] => Succinate [cytosol] + methylmenaquinone 7 [extracellular space] | several | 1.3.5.1 | NZ_CP016211_1_10595290_10594667 or NZ_CP016211_1_7375714_7374044 | -
quinone reductase | H+ + NADH + 2-Demethylmenaquinone 8 => NAD + 2-Demethylmenaquinol 8 | cytosol | 1.6.5.2 | - | -

Genes: NZ_CP016211_1_1353825_1352341, NZ_CP016211_1_5799808_5798279, NZ_CP016211_1_10137643_10136294, NZ_CP016211_1_5599999_5598677, NZ_CP016211_1_11924493_11925500, NZ_CP016211_1_5598311_5597118, NZ_CP016211_1_5605064_5603817, NZ_CP016211_1_10595290_10594667, NZ_CP016211_1_7375714_7374044

Subsystem: aerobic respiration I (cytochrome c)